Organism: Physcomitrium patens
Source: MapMan bin assignment (MapMan store resource 542)

Genes assigned to this bin (1):
- pp3c1_19680v3.1

MapMan bin: Protein biosynthesis > aminoacyl-tRNA synthetase activities > glutamine-tRNA ligase
Identifier: 17.2.6
Parent bin: Protein biosynthesis > aminoacyl-tRNA synthetase activities
